ANKRD49
Organism: Homo sapiens
Evidence: text mining, prediction, high-throughput screens or automatic expansion of pathway diagrams; not curated as such by hand
Identifier: Q8WVL7
Protein name: Ankyrin repeat domain-containing protein 49

Text-mined or predicted regulation:
Transcription factors without a cited paper, each regulates transcription of ANKRD49: CTCF, E2F4, EGR1, ETS1, FOS, HNF4A, STAT1 [PAZAR, DoRothEA confidence D]